One subsystem of KBase model GCF_000026205.1, a genome-scale metabolic model of Candidatus Phytoplasma mali: 10 reactions.
The model file names no subsystems; reactions are grouped by the subsystem or pathway that their identifiers have in BiGG, VMH, KEGG or MetaCyc, so a group may be only a fragment of its pathway.

- NADPH + H+ + 1-deoxy-D-xylulose5-phosphate => NADP + 2-C-methyl-D-erythritol4-phosphate in the cytosol. 1-Deoxy-D-xylulose-5-phosphate isomeroreductase (EC 1.1.1.267), no gene assigned. KEGG R05688.
- CTP + 2-C-methyl-D-erythritol4-phosphate => PPi + 4--cytidine5-diphospho-2-C-methyl-D-erythritol in the cytosol. CTP: 2-C-Methyl-D-erythritol 4-phosphate cytidylyltransferase (EC 2.7.7.60), no gene assigned. KEGG R05633.
- ATP + 4--cytidine5-diphospho-2-C-methyl-D-erythritol => ADP + H+ + 2-phospho-4--cytidine5-diphospho-2-C-methyl-D-erythritol in the cytosol. ATP:4-(Cytidine 5'-diphospho)-2-C-methyl-D-erythritol 2-phosphotransferase (EC 2.7.1.148), no gene assigned. KEGG R05634.
- 2-phospho-4--cytidine5-diphospho-2-C-methyl-D-erythritol => CMP + 2-C-methyl-D-erythritol2-4-cyclodiphosphate in the cytosol. 2-Phospho-4-(cytidine 5'-diphospho)-2-C-methyl-D-erythritol CMP-lyase (cyclizing) (EC 4.6.1.12), no gene assigned. KEGG R05637.
- NADPH + H+ + 1-Hydroxy-2-methyl-2-butenyl 4-diphosphate => H2O + NADP + DMAPP in the cytosol. dimethyallyl diphosphate:NADP+ oxidoreductase (EC 1.17.1.2), no gene assigned. KEGG R07219.
- Isopentenyldiphosphate + DMAPP => PPi + H+ + Geranyldiphosphate in the cytosol. Dimethylallyl-diphosphate:isopentenyl-diphosphate (EC 2.5.1.1), no gene assigned. KEGG R01658.
- Isopentenyldiphosphate + Geranyldiphosphate => PPi + H+ + Farnesyldiphosphate in the cytosol. Geranyl-diphosphate:isopentenyl-diphosphate geranyltrans-transferase (EC 2.5.1.10), no gene assigned. KEGG R02003.
- 8 Isopentenyldiphosphate + Farnesyldiphosphate => 8 PPi + 8 H+ + Bactoprenyl diphosphate in the cytosol. Undecaprenyl diphosphate synthase (EC 2.5.1.31), no gene assigned.
- 3 Isopentenyldiphosphate + Farnesyldiphosphate => 3 PPi + 3 H+ + all-trans-Hexaprenyl diphosphate in the cytosol. (2E,6E)-farnesyl-diphosphate:isopentenyl-diphosphate farnesyltranstransferase (adding 3 isopentenyl units) (EC 2.5.1.83), no gene assigned. KEGG R09245.
- NADPH + H+ + 1-Hydroxy-2-methyl-2-butenyl 4-diphosphate => H2O + NADP + Isopentenyldiphosphate in the cytosol. isopentenyl-diphosphate:NAD(P)+ oxidoreductase (EC 1.17.1.2), no gene assigned. KEGG R05884.

Subsystem: Terpenoid backbone biosynthesis